Molybdopterin biosynthesis in Acinetobacter higginsii

Class: Cofactor biosynthesis. Proteins placed by automatic annotation (unreviewed entries).

Member: molybdopterin synthase (EC 2.8.1.12). Genes: F902_02229 (N9RIM9)
  2 [molybdopterin-synthase sulfur-carrier protein]-C-terminal-Gly-aminoethanethioate + cyclic pyranopterin phosphate + H2O = molybdopterin + 2 [molybdopterin-synthase sulfur-carrier protein]-C-terminal Gly-Gly + 2 H(+) [RHEA:26333]
Member: molybdopterin molybdotransferase (EC 2.10.1.1). Genes: F902_02231 (N9ST54)
  adenylyl-molybdopterin + molybdate = Mo-molybdopterin + AMP + H(+) [RHEA:35047]
Member: GTP 3',8-cyclase (EC 4.1.99.22). Genes: moaA (F902_02227, N9T2A9)
  GTP + AH2 + S-adenosyl-L-methionine = (8S)-3',8-cyclo-7,8-dihydroguanosine 5'-triphosphate + 5'-deoxyadenosine + L-methionine + A + H(+) [RHEA:49576]
Other members. Genes: F902_02230 (N9T3A0)
